Pathway: Cytoskeleton in muscle cells - Bemisia tabaci (sweet potato whitefly)
KEGG pathway btab04820
Organism: Bemisia tabaci (sweet potato whitefly) (Eukaryotes > Animals > Insects > other Insecta)
The steps and any description are KEGG's general ones. This genome's genes are matched to them by orthology.
Class: Cellular Processes > Cell motility

Genes
- AMPdeam (109044089): AMP deaminase 2 isoform X1 [K01490; EC 3.5.4.6]
- Atpalpha (109030222): sodium/potassium-transporting ATPase subunit alpha isoform X1 [K01539; EC 7.2.2.13]
- 109036610: sodium/potassium-transporting ATPase subunit alpha-like [K01539; EC 7.2.2.13]
- 109031737: sodium/potassium-transporting ATPase subunit beta-2-like [K01540]
- Eno (109035910): enolase [K01689; EC 4.2.1.11]
- 109032081: formin 2 [K02184]
- DAAM (109032375): dishevelled associated activator of morphogenesis [K04512]
- Tsp (109031376): cartilage oligomeric matrix protein [K04659]
- wb (109031963): laminin, alpha 1/2 [K05637]
- 109031276: actin, muscle [K05692]
- 109032176: actin-5C [K05692]
- 109034260: actin, clone 403-like [K05692]
- Vinc (109039585): vinculin [K05700]
- mys (109031639): integrin beta-PS isoform X1 [K05719]
- dia (109037515): diaphanous 2 [K05741]
- 109035387: spectrin alpha, non-erythrocytic (fodrin) [K06114]
- 109030643: collagen alpha-2(IV) chain-like [K06237]
- vkg (109035775): collagen alpha-5(IV) chain isoform X1 [K06237]
- Dg (109044096): dystroglycan 1 [K06265]
- 109030280: talin [K06271]
- 109044285: integrin alpha 7 [K06583]
- if (109035063): integrin alpha 8 [K06584]
- 109033492: nidogen (entactin) [K06826]
- 109040924: lamin B [K07611]
- 109035694: ankyrin-3-like isoform X1 [K09255]
- 109030803: muscle LIM protein Mlp84B-like isoform X1 [K09377]
- zip (109037633): myosin heavy chain 9/10/11/14 [K10352]
- cpa (109038823): F-actin-capping protein subunit alpha [K10364]
- cpb (109036043): F-actin-capping protein subunit beta [K10365]
- tmod (109037005): tropomodulin [K10370]
- wupA (109044099): troponin I, cardiac muscle [K12044]
- up (109029744): troponin T, fast skeletal muscle [K12046]
- Scgdelta (109039654): delta-sarcoglycan [K12563]
- Scgbeta (109033781): beta-sarcoglycan [K12566]
- sls (109030446): titin isoform X1 [K12567; EC 2.7.11.1]
- MnM (109030469): uncharacterized protein LOC109030469 isoform X1 [K12567; EC 2.7.11.1]
- 109042311: fibulin 1/2 [K17307]
- Mhc (109044765): myosin heavy chain 6/7 [K17751]
- 109035280: nesprin-1 [K19326]
- 109039355: delta(14)-sterol reductase-like isoform X1 [K19532; EC 1.3.1.70]
- 109037278: uncharacterized PE-PGRS family protein PE_PGRS10-like isoform X1 [K19720]
- Zasp52 (109030555): PDZ and LIM domain protein 5/6/7 [K19867]
- 109042185: sarcospan [K22194]
- 109040760: fibrillin 2/3 [K23342]
- 109041194: PDZ and LIM domain protein 1/2/3/4 [K23353]
- Frl (109036569): formic-like protein [K23957]
- form3 (109040841): inverted formin-2 [K23958]
- Syn1 (109029652): beta-syntrophin [K24064]
- Scgalpha (109031236): epsilon-sarcoglycan [K27061]
- Tmem43 (109038677): transmembrane protein 43 [K27488]
